# Quorum sensing - Legionella oakridgensis
KEGG pathway lok02024
Organism: Legionella oakridgensis (Prokaryotes > Bacteria > other Gammaproteobacteria > Legionella)
The steps and any description are KEGG's general ones. This genome's genes are matched to them by orthology.
Class: Cellular Processes > Cellular community - prokaryotes

Interactions and regulation (reference wiring, genes placed by orthology)
- pmrB activates pmrA by phosphorylation.

Genes
- hfq (Loa_00017): RNA chaperone Hfq [K03666]
- Loa_01922: glutamine amidotransferase of anthranilate synthase or aminodeoxychorismate synthase [K01658; EC 4.1.3.27]
- Loa_02305: 3-deoxy-D-arabino-heptulosonate 7-phosphate DAHP synthase [K01626; EC 2.5.1.54]
- pmrB (Loa_01968): signal transduction histidine kinase [K07645; EC 2.7.13.3]
- pmrA (Loa_01966): response regulators consisting of a CheY-like receiver domain and a winged-helix DNA-binding domain protein [K07666]
- Loa_01692: amino acid transporter [K20265]
- Loa_00510: amino acid transporter [K20265]
- Loa_00919: amino acid transporter [K20265]
- Loa_01548: acyl-CoA synthetases AMP-forming/AMP-acid ligases II [K01897; EC 6.2.1.3]
- Loa_01182: long-chain acyl-CoA synthetase [K01897; EC 6.2.1.3]
- Loa_00291: Fe2+/Zn2+ uptake regulation protein [K09823]
- ribD (Loa_01437): riboflavin biosynthesis protein RibD [K11752; EC 3.5.4.26, 1.1.1.193]
- Loa_01272: efflux transporter, outer membrane factor OMF lipoprotein, NodT family [K18139]
- Loa_00684: outer membrane protein [K18139]
- Loa_01239: ABC-type dipeptide/oligopeptide/nickel transport systems, permease component [K02033]
- Loa_01240: ABC-type dipeptide/oligopeptide/nickel transport systems, permease component [K02034]
- Loa_00982: oligopeptide/dipeptide ABC transporter, ATP-binding protein, C-terminal domain protein [K02031, K02032]
- yidC (Loa_02947): preprotein translocase, subunit YidC [K03217]
- Loa_00465: subtilisin-like serine protease [K14645; EC 3.4.21.-]
- secE (Loa_00375): preprotein translocase, SecE subunit [K03073]
- secG (Loa_02731): protein translocase, SecG subunit [K03075]
- secY (Loa_00410): preprotein translocase, SecY subunit [K03076]
- yajC (Loa_01059): preprotein translocase, YajC subunit [K03210]
- secA2 (Loa_01871): preprotein translocase, SecA subunit [K03070; EC 7.4.2.8]
- Loa_02659: signal recognition particle GTPase [K03110]
- secB (Loa_02256): protein-export chaperone SecB [K03071]
